A KEGG organism pathway
Organism: Mycoplasmopsis meleagridis (Prokaryotes > Bacteria > Mycoplasmatota > Mycoplasmopsis)
The steps and any description are KEGG's general ones. This genome's genes are matched to them by orthology.
Only part of this genome's gene assignments is listed here.

[Reactions]
- 1-Acyl-sn-glycerol 3-phosphate => Phosphatidate. Phosphatidate + CoA <=> 1-Acyl-sn-glycerol 3-phosphate + Acyl-CoA (R02241, EC 2.3.1.51). Catalysed by 1-acyl-sn-glycerol-3-phosphate acyltransferase: plsC (NCTC10153_00532).
- Acyl phosphate + sn-Glycerol 3-phosphate => 1-Acyl-sn-glycerol 3-phosphate. Acyl phosphate + sn-Glycerol 3-phosphate <=> 1-Acyl-sn-glycerol 3-phosphate + Orthophosphate (R12241, EC 2.3.1.275). Catalysed by acyl phosphate:glycerol-3-phosphate acyltransferase: plsY (NCTC10153_00301).
- Acyl-[acyl-carrier protein] => Acyl phosphate. Acyl-[acyl-carrier protein] + Orthophosphate <=> Acyl phosphate + Acyl-carrier protein (R12240, EC 2.3.1.274). Catalysed by phosphate acyltransferase: plsX (NCTC10153_00089).

The pathway described above: Glycerolipid metabolism - Mycoplasmopsis meleagridis
KEGG pathway mmel00561
Class: Metabolism > Lipid metabolism
